Pathway: Mycolic acid biosynthesis - Helicobacter gastrocanis
KEGG pathway hgs00074
Organism: Helicobacter gastrocanis (Prokaryotes > Bacteria > Campylobacterota > Helicobacter)
Derived from the reference map by orthology, which does not show that the pathway is active here.
Only part of this genome's gene assignments is listed here.
Class: Metabolism > Lipid metabolism

## Reactions
  Malonyl-CoA + Acyl-carrier protein => Malonyl-[acyl-carrier protein]. Malonyl-CoA + Acyl-carrier protein <=> CoA + Malonyl-[acyl-carrier protein] (R01626, EC 2.3.1.39). Catalysed by [acyl-carrier-protein] S-malonyltransferase: fabD (NHP190003_07560).
  Apo-[acyl-carrier protein] => Acyl-carrier protein. CoA + Apo-[acyl-carrier protein] <=> Adenosine 3',5'-bisphosphate + Acyl-carrier protein (R01625, EC 2.7.8.7). Catalysed by holo-[acyl-carrier protein] synthase: acpS (NHP190003_15360).
